Fatty acid biosynthesis in Phnomibacter ginsenosidimutans

Class: Lipid metabolism. Proteins placed by automatic annotation (unreviewed entries).

Member: beta-ketoacyl-[acyl-carrier-protein] synthase III (EC 2.3.1.180). Genes: fabH (GLV81_17920, A0A6I6GBD1), fabH (GLV81_04345, A0A6I6GI92)
  malonyl-[ACP] + acetyl-CoA + H(+) = 3-oxobutanoyl-[ACP] + CO2 + CoA [RHEA:12080]
Member: beta-ketoacyl-[acyl-carrier-protein] synthase I (EC 2.3.1.41); beta-ketoacyl-[acyl-carrier-protein] synthase II (EC 2.3.1.179). Genes: fabF (GLV81_15030, A0A6I6GVU8)
  a fatty acyl-[ACP] + malonyl-[ACP] + H(+) = a 3-oxoacyl-[ACP] + holo-[ACP] + CO2 [RHEA:22836]
  (9Z)-hexadecenoyl-[ACP] + malonyl-[ACP] + H(+) = 3-oxo-(11Z)-octadecenoyl-[ACP] + holo-[ACP] + CO2 [RHEA:55040]
Other members. Genes: accB (GLV81_14190, A0A6I6GF94), acpP (GLV81_15035, A0A6I6GFV6)
